fatty acid beta-oxidation II (peroxisome) in Diplocloster modestus
Subsystem of 2850322.3 (emmamglass/ProbioticsAndWomensHealth), a genome-scale metabolic model of Diplocloster modestus. It holds 3 reactions and 7 genes.
The model file names no subsystems; reactions are grouped by the subsystem or pathway that their identifiers have in BiGG, VMH, KEGG or MetaCyc, so a group may be only a fragment of its pathway.
The model names genes by KEGG entries, such as capr:EQM14_04520. These are probably homologs, not this organism's own genes.

- Myristoyl-CoA + O2 => (2E)-Tetradecenoyl-CoA + H2O2 in the cytosol. Acyl-Coa Oxidase (EC 1.3.3.6), encoded by capr:EQM14_04520 or dalk:DSCA_58830 or capr:EQM14_09405 or boz:DBV39_08730.
- O2 + Palmitoyl-CoA => (2E)-Hexadecenoyl-CoA + H2O2 in the cytosol. Acyl-Coa Oxidase (EC 1.3.3.6), encoded by capr:EQM14_04520 or dalk:DSCA_58830 or capr:EQM14_09405 or boz:DBV39_08730.
- Hexanoyl-CoA + O2 => (2E)-Hexenoyl-CoA + H2O2 in the cytosol. Acyl-Coa Oxidase (EC 1.3.3.6), encoded by capr:EQM14_04520 or fnu:FN1424 or dalk:DSCA_58830 or capr:EQM14_09405 or abut:Ami103574_11250 or ctc:CTC_01387 or boz:DBV39_08730.